Organism: Cajanus cajan
Source: PlantRegMap
Method: promoter motif matches that lie in conserved elements or pass the FunTFBS conservation filter

Targets with a functional binding site (FunTFBS) (2):
C.cajan_00230, C.cajan_24018

Targets with a motif in a conserved element (30):
C.cajan_00688, C.cajan_01709, C.cajan_01760, C.cajan_04208, C.cajan_05092, C.cajan_06647, C.cajan_07727, C.cajan_08232, C.cajan_08234, C.cajan_08237, C.cajan_10214, C.cajan_10290, C.cajan_11647, C.cajan_12517, C.cajan_12781, C.cajan_13507, C.cajan_16916, C.cajan_17747, C.cajan_24083, C.cajan_25506, C.cajan_27633, C.cajan_31233, C.cajan_31558, C.cajan_33250, C.cajan_33704,
C.cajan_34102, C.cajan_34153, C.cajan_37308, C.cajan_41742, C.cajan_44370

Regulon: C.cajan_24323 targets
